L-isoleucine biosynthesis in Paenirhodobacter ferrireducens

Class: Amino-acid biosynthesis. Proteins placed by automatic annotation (unreviewed entries).

Sub-pathway: 2-oxobutanoate from L-threonine
Step 1 of 1: threonine ammonia-lyase (EC 4.3.1.19). Genes: ilvA (EOW65_09820, A0A443LHX4)
  L-threonine = 2-oxobutanoate + NH4(+) [RHEA:22108]

Sub-pathway: 2-oxobutanoate from pyruvate
Step 1 of 3: (R)-citramalate synthase (EC 2.3.3.21). Genes: EOW65_17175 (A0A443L7Y6)
  pyruvate + acetyl-CoA + H2O = (3R)-citramalate + CoA + H(+) [RHEA:19045]

Sub-pathway: L-isoleucine from 2-oxobutanoate
Step 1 of 4: acetolactate synthase (EC 2.2.1.6). Genes: ilvN (EOW65_14730, A0A443LA90), EOW65_14735 (A0A443LAC0)
  2 pyruvate + H(+) = (2S)-2-acetolactate + CO2 [RHEA:25249]
Step 2 of 4: ketol-acid reductoisomerase (NADP(+)) (EC 1.1.1.86); ketol-acid reductoisomerase [NAD(P)(+)] (EC 1.1.1.383). Genes: ilvC (EOW65_03175, A0A443LRR2)
  (2R)-2,3-dihydroxy-3-methylbutanoate + NADP(+) = (2S)-2-acetolactate + NADPH + H(+) [RHEA:22068]
  (2R,3R)-2,3-dihydroxy-3-methylpentanoate + NADP(+) = (S)-2-ethyl-2-hydroxy-3-oxobutanoate + NADPH + H(+) [RHEA:13493]
Step 3 of 4: dihydroxy-acid dehydratase (EC 4.2.1.9). Genes: ilvD (EOW65_04055, A0A443LQA7)
  (2R)-2,3-dihydroxy-3-methylbutanoate = 3-methyl-2-oxobutanoate + H2O [RHEA:24809]
  (2R,3R)-2,3-dihydroxy-3-methylpentanoate = (S)-3-methyl-2-oxopentanoate + H2O [RHEA:27694]
Step 4 of 4: branched-chain-amino-acid transaminase (EC 2.6.1.42). Genes: ilvE (EOW65_14035, A0A443LAP9)
  L-valine + 2-oxoglutarate = 3-methyl-2-oxobutanoate + L-glutamate [RHEA:24813]
  L-isoleucine + 2-oxoglutarate = (S)-3-methyl-2-oxopentanoate + L-glutamate [RHEA:24801]
  L-leucine + 2-oxoglutarate = 4-methyl-2-oxopentanoate + L-glutamate [RHEA:18321]
